Organism: Mycolicibacterium hassiacum DSM 44199. Proteins placed by automatic annotation (unreviewed entries).

Sub-pathway: chorismate from D-erythrose 4-phosphate and phosphoenolpyruvate
Step 1 of 7: 3-deoxy-7-phosphoheptulonate synthase (EC 2.5.1.54). Genes: C731_2643 (K5BEV1), C731_1203 (K5BKF3)
  D-erythrose 4-phosphate + phosphoenolpyruvate + H2O = 7-phospho-2-dehydro-3-deoxy-D-arabino-heptonate + phosphate [RHEA:14717]
Step 2 of 7: 3-dehydroquinate synthase (EC 4.2.3.4). Genes: aroB (C731_2067, K5BBG8)
  7-phospho-2-dehydro-3-deoxy-D-arabino-heptonate = 3-dehydroquinate + phosphate [RHEA:21968]
Step 3 of 7: 3-dehydroquinate dehydratase (EC 4.2.1.10). Genes: aroQ (C731_2068, K5BGF2)
  3-dehydroquinate = 3-dehydroshikimate + H2O [RHEA:21096]
Step 5 of 7: shikimate kinase (EC 2.7.1.71). Genes: aroK (C731_2066, K5BJZ3)
  shikimate + ATP = 3-phosphoshikimate + ADP + H(+) [RHEA:13121]
Step 6 of 7: 3-phosphoshikimate 1-carboxyvinyltransferase (EC 2.5.1.19). Genes: aroA (C731_1351, K5BG80)
  3-phosphoshikimate + phosphoenolpyruvate = 5-O-(1-carboxyvinyl)-3-phosphoshikimate + phosphate [RHEA:21256]
Step 7 of 7: chorismate synthase (EC 4.2.3.5). Genes: aroC (C731_2065, K5B8M6)
  5-O-(1-carboxyvinyl)-3-phosphoshikimate = chorismate + phosphate [RHEA:21020]

Pathway: chorismate biosynthesis (metabolic intermediate biosynthesis) in Mycolicibacterium hassiacum DSM 44199.
